Ribosome - Venatoribacter cucullus
KEGG pathway vcw03010
Organism: Venatoribacter cucullus (Prokaryotes > Bacteria > other Gammaproteobacteria > Venatoribacter)
The steps and any description are KEGG's general ones. This genome's genes are matched to them by orthology.
Class: Genetic Information Processing > Translation

## Genes
- rpsA (GJQ55_04975): 30S ribosomal protein S1 [K02945]
- rpsB (GJQ55_09285): 30S ribosomal protein S2 [K02967]
- rpsC (GJQ55_01130): 30S ribosomal protein S3 [K02982]
- rpsD (GJQ55_01220): 30S ribosomal protein S4 [K02986]
- rpsE (GJQ55_01185): 30S ribosomal protein S5 [K02988]
- rpsF (GJQ55_11685): 30S ribosomal protein S6 [K02990]
- rpsG (GJQ55_01070): 30S ribosomal protein S7 [K02992]
- rpsH (GJQ55_01170): 30S ribosomal protein S8 [K02994]
- rpsI (GJQ55_11295): 30S ribosomal protein S9 [K02996]
- rpsJ (GJQ55_01095): 30S ribosomal protein S10 [K02946]
- rpsK (GJQ55_01215): 30S ribosomal protein S11 [K02948]
- rpsL (GJQ55_01065): 30S ribosomal protein S12 [K02950]
- rpsM (GJQ55_01210): 30S ribosomal protein S13 [K02952]
- rpsN (GJQ55_01165): 30S ribosomal protein S14 [K02954]
- rpsO (GJQ55_03300): 30S ribosomal protein S15 [K02956]
- rpsP (GJQ55_09850): 30S ribosomal protein S16 [K02959]
- rpsQ (GJQ55_01145): 30S ribosomal protein S17 [K02961]
- rpsR (GJQ55_11680): 30S ribosomal protein S18 [K02963]
- rpsS (GJQ55_01120): 30S ribosomal protein S19 [K02965]
- rpsT (GJQ55_02400): 30S ribosomal protein S20 [K02968]
- rpsU (GJQ55_10830): 30S ribosomal protein S21 [K02970]
- rplA (GJQ55_01040): 50S ribosomal protein L1 [K02863]
- rplB (GJQ55_01115): 50S ribosomal protein L2 [K02886]
- rplC (GJQ55_01100): 50S ribosomal protein L3 [K02906]
- rplD (GJQ55_01105): 50S ribosomal protein L4 [K02926]
- rplE (GJQ55_01160): 50S ribosomal protein L5 [K02931]
- rplF (GJQ55_01175): 50S ribosomal protein L6 [K02933]
- rplL (GJQ55_01050): 50S ribosomal protein L7/L12 [K02935]
- rplI (GJQ55_11670): 50S ribosomal protein L9 [K02939]
- rplJ (GJQ55_01045): 50S ribosomal protein L10 [K02864]
- rplK (GJQ55_01035): 50S ribosomal protein L11 [K02867]
- rplM (GJQ55_11300): 50S ribosomal protein L13 [K02871]
- rplN (GJQ55_01150): 50S ribosomal protein L14 [K02874]
- rplO (GJQ55_01195): 50S ribosomal protein L15 [K02876]
- rplP (GJQ55_01135): 50S ribosomal protein L16 [K02878]
- rplQ (GJQ55_01230): 50S ribosomal protein L17 [K02879]
- rplR (GJQ55_01180): 50S ribosomal protein L18 [K02881]
- rplS (GJQ55_09835): 50S ribosomal protein L19 [K02884]
- rplT (GJQ55_05275): 50S ribosomal protein L20 [K02887]
- rplU (GJQ55_02375): 50S ribosomal protein L21 [K02888]
- rplV (GJQ55_01125): 50S ribosomal protein L22 [K02890]
- rplW (GJQ55_01110): 50S ribosomal protein L23 [K02892]
- rplX (GJQ55_01155): 50S ribosomal protein L24 [K02895]
- GJQ55_03405: 50S ribosomal protein L25/general stress protein Ctc [K02897]
- rpmA (GJQ55_02380): 50S ribosomal protein L27 [K02899]
- rpmB (GJQ55_12650): 50S ribosomal protein L28 [K02902]
- rpmC (GJQ55_01140): 50S ribosomal protein L29 [K02904]
- rpmD (GJQ55_01190): 50S ribosomal protein L30 [K02907]
- rpmE (GJQ55_11795): 50S ribosomal protein L31 [K02909]
- rpmF (GJQ55_06610): 50S ribosomal protein L32 [K02911]
- rpmG (GJQ55_12645): 50S ribosomal protein L33 [K02913]
- rpmH (GJQ55_13265): 50S ribosomal protein L34 [K02914]
- rpmI (GJQ55_05270): 50S ribosomal protein L35 [K02916]
- rpmJ (GJQ55_01205): 50S ribosomal protein L36 [K02919]
- GJQ55_11965: 16S ribosomal RNA [K01977]
- GJQ55_09320: 16S ribosomal RNA [K01977]
- GJQ55_09315: 23S ribosomal RNA [K01980]
- GJQ55_11950: 23S ribosomal RNA [K01980]
